# Biotin metabolism - Halorubrum sp. PV6
KEGG pathway halp00780
Organism: Halorubrum sp. PV6 (Prokaryotes > Archaea > Methanobacteriota > Halorubrum)
Derived from the reference map by orthology, which does not show that the pathway is active here.
Class: Metabolism > Metabolism of cofactors and vitamins

Biotin (vitamin H or vitamin B7) is the essential cofactor of biotin-dependent carboxylases, such as pyruvate carboxylase and acetyl-CoA carboxylase. Mammals cannot synthesize biotin, while in bacteria, fungi, and plants it is synthesized from pimelate thioester through different pathways. In E. coli and many organisms, pimelate thioester is derived from malonyl-ACP. The pathway starts with the methylation to malonyl-ACP methyl ester, followed by the fatty acid chain elongation cycle to form pimeloyl-ACP methyl ester, which is then demethylated to form pimeloyl-ACP. Pimeloyl-ACP is converted to biotin through the final four steps in the biotin bicyclic ring assembly, which are conserved among biotin-producing organisms. In B. subtilis, biotin is derived from pimeloyl-ACP formed by oxidative cleavage of long-chain acyl-ACPs. Some bacteria synthesize biotin from pimeloyl-CoA derived from pimelate. Biotin is covalently attached to biotin-dependent carboxylase by biotin protein ligase, also known as holocarboxylase synthase in mammals, to form an active holocarboxylase. After degradation of the biotinylated carboxylase into biocytin, it is further degraded by biotinidase to release free biotin, which is recycled in holocarboxylase synthesis. Biotin is catabolized by beta-oxidation of the valeric acid side chain or oxidation of sulfur in the heterocyclic ring.

## Reactions
3-Ketoglutaryl-[acp] methyl ester => 3-Hydroxyglutaryl-[acp] methyl ester. 3-Ketoglutaryl-[acp] methyl ester + NADPH + H+ <=> 3-Hydroxyglutaryl-[acp] methyl ester + NADP+ (R10116, EC 1.1.1.100). Catalysed by 3-oxoacyl-[acyl-carrier protein] reductase: DOS48_11155, DOS48_10395.
3-Ketopimeloyl-[acp] methyl ester => 3-Hydroxypimeloyl-[acp] methyl ester. 3-Ketopimeloyl-[acp] methyl ester + NADPH + H+ <=> 3-Hydroxypimeloyl-[acp] methyl ester + NADP+ (R10120, EC 1.1.1.100). Catalysed by 3-oxoacyl-[acyl-carrier protein] reductase: DOS48_11155, DOS48_10395.
Biotin => Biotinyl-5'-AMP. ATP + Biotin <=> Diphosphate + Biotinyl-5'-AMP (R01074, EC 6.3.4.15). Catalysed by BirA family transcriptional regulator, biotin operon repressor / biotin---[acetyl-CoA-carboxylase] ligase: DOS48_07055.
Biotinyl-5'-AMP => Holo-[carboxylase]. Biotinyl-5'-AMP + Apo-[carboxylase] <=> AMP + Holo-[carboxylase] (R05145, EC 6.3.4.15). Catalysed by BirA family transcriptional regulator, biotin operon repressor / biotin---[acetyl-CoA-carboxylase] ligase: DOS48_07055.

## Compounds on the reference map, across all species
L-Lysine; Urea; Biotin; 7,8-Diaminononanoate; Pimeloyl-CoA; 8-Amino-7-oxononanoate; Malonyl-[acyl-carrier protein]; Biotinyl-CoA; Dethiobiotin; Pimelate; Biocytin; Biotinyl-5'-AMP; Holo-[carboxylase]; Malonyl-[acp] methyl ester; Pimeloyl-[acyl-carrier protein]; Pimeloyl-[acyl-carrier protein] methyl ester; 3-Ketoglutaryl-[acp] methyl ester; 3-Hydroxyglutaryl-[acp] methyl ester; Enoylglutaryl-[acp] methyl ester; Glutaryl-[acp] methyl ester; 3-Ketopimeloyl-[acp] methyl ester; 3-Hydroxypimeloyl-[acp] methyl ester; Enoylpimeloyl-[acp] methyl ester; Bisnorbiotin; Tetranorbiotin; Biotin sulfoxide; Biotin sulfone; Long-chain acyl-[acyl-carrier protein]; 8-Amino-7-(carboxyamino)nonanoate

## Related pathways
Fatty acid biosynthesis; Lysine degradation
